Wybutosine-tRNA(Phe) biosynthesis in Etheostoma spectabile

Class: tRNA modification. Proteins placed by automatic annotation (unreviewed entries).

Member: tRNA (carboxymethyluridine(34)-5-O)-methyltransferase (EC 2.1.1.229). Genes: FQN60_005040 (A0A5J5DLC3)
  5-(carboxymethyl)uridine(34) in tRNA + S-adenosyl-L-methionine = 5-(2-methoxy-2-oxoethyl)uridine(34) in tRNA + S-adenosyl-L-homocysteine [RHEA:43208]
